Organism: Selaginella moellendorffii
Source: MapMan bin assignment (PLAZA 5.0)

Genes assigned to this bin (1):
- SMO364G0835

MapMan bin: RNA processing > RNA surveillance > exosome complex > associated co-factor activities > SUPERKILLER (SKI) regulation complex > RNA helicase component SKI2
Identifier: 16.4.1.2.6.1
Parent bin: RNA processing > RNA surveillance > exosome complex > associated co-factor activities > SUPERKILLER (SKI) regulation complex
